Organism: Raphanus raphanistrum
Source: PlantRegMap (part 5 of 5)
Method: promoter scan with the factor's binding motif, no further support

Genes with the motif in their promoter, continued:
RrC6339_p2, RrC633_p4, RrC633_p7, RrC6340_p3, RrC6344_p3, RrC6345_p2, RrC6346_p2, RrC634_p1, RrC634_p2, RrC6352_p2, RrC6355_p2, RrC6357_p2, RrC6359_p1, RrC635_p3, RrC635_p4, RrC635_p5, RrC635_p8, RrC6361_p2, RrC6361_p3, RrC6363_p1, RrC6363_p2, RrC6365_p1, RrC6366_p1, RrC636_p3, RrC636_p4,
RrC636_p6, RrC636_p8, RrC6370_p1, RrC6373_p2, RrC6374_p1, RrC6375_p3, RrC6378_p2, RrC6378_p3, RrC6378_p4, RrC637_p2, RrC637_p3, RrC637_p4, RrC637_p5, RrC637_p7, RrC6384_p2, RrC6385_p1, RrC638_p1, RrC638_p2, RrC638_p5, RrC638_p6, RrC6394_p1, RrC6396_p1, RrC6399_p1, RrC6399_p2, RrC639_p2,
RrC639_p4, RrC63_p13, RrC63_p2, RrC63_p5, RrC6400_p1, RrC6402_p1, RrC6405_p3, RrC6407_p1, RrC6409_p2, RrC6409_p3, RrC640_p4, RrC640_p5, RrC6413_p2, RrC6416_p1, RrC6419_p2, RrC641_p2, RrC641_p4, RrC6421_p1, RrC6422_p1, RrC6423_p1, RrC64262_p1, RrC6429_p2, RrC642_p2, RrC642_p3, RrC6430_p2,
RrC6431_p1, RrC6436_p1, RrC6443_p1, RrC6446_p1, RrC6447_p1, RrC6449_p1, RrC644_p2, RrC644_p3, RrC644_p5, RrC644_p7, RrC6454_p2, RrC6454_p3, RrC6455_p1, RrC6456_p1, RrC6456_p2, RrC645_p3, RrC645_p4, RrC645_p6, RrC6460_p1, RrC6461_p1, RrC6464_p1, RrC6464_p2, RrC6467_p1, RrC6468_p4, RrC646_p3,
RrC646_p5, RrC646_p6, RrC6470_p3, RrC6473_p1, RrC6474_p1, RrC6475_p3, RrC6476_p1, RrC647_p2, RrC647_p3, RrC647_p8, RrC6480_p1, RrC6483_p1, RrC6484_p2, RrC6485_p1, RrC6485_p3, RrC6486_p1, RrC6486_p2, RrC6487_p1, RrC648_p4, RrC648_p6, RrC6490_p1, RrC6492_p1, RrC6494_p1, RrC6494_p2, RrC649_p1,
RrC649_p4, RrC649_p5, RrC6506_p1, RrC6506_p2, RrC6508_p2, RrC6508_p3, RrC6509_p1, RrC650_p1, RrC650_p3, RrC650_p5, RrC6510_p3, RrC6511_p2, RrC6514_p3, RrC6517_p1, RrC6517_p2, RrC651_p2, RrC651_p3, RrC651_p4, RrC6520_p1, RrC6522_p2, RrC6523_p1, RrC6524_p1, RrC6526_p3, RrC652_p1, RrC6533_p4,
RrC6542_p1, RrC6543_p1, RrC6543_p2, RrC6544_p1, RrC6549_p1, RrC6549_p2, RrC6549_p3, RrC654_p2, RrC654_p3, RrC654_p4, RrC654_p6, RrC6557_p4, RrC655_p5, RrC655_p6, RrC6560_p1, RrC6561_p1, RrC6563_p1, RrC6565_p1, RrC6566_p1, RrC6567_p1, RrC6568_p2, RrC6569_p1, RrC656_p5, RrC6578_p1, RrC6579_p1,
RrC6579_p2, RrC657_p2, RrC657_p4, RrC657_p6, RrC6581_p1, RrC6581_p2, RrC6585_p4, RrC6586_p3, RrC6589_p1, RrC6589_p3, RrC658_p1, RrC658_p3, RrC658_p5, RrC6590_p1, RrC6593_p1, RrC6595_p1, RrC6596_p1, RrC6597_p1, RrC6597_p2, RrC6598_p1, RrC6598_p2, RrC6598_p3, RrC6598_p4, RrC659_p4, RrC659_p5,
RrC65_p5, RrC65_p6, RrC65_p7, RrC6601_p1, RrC6603_p1, RrC6604_p1, RrC6604_p2, RrC6605_p1, RrC6606_p3, RrC660_p2, RrC660_p5, RrC660_p6, RrC660_p7, RrC6610_p1, RrC6612_p4, RrC6612_p5, RrC6617_p1, RrC6617_p2, RrC661_p1, RrC661_p6, RrC6622_p1, RrC6626_p1, RrC662_p1, RrC662_p3, RrC662_p5,
RrC662_p6, RrC662_p7, RrC6630_p2, RrC6630_p3, RrC6631_p1, RrC6635_p1, RrC6637_p2, RrC6639_p2, RrC663_p5, RrC6647_p1, RrC6649_p2, RrC664_p2, RrC6650_p1, RrC6651_p1, RrC6652_p1, RrC6653_p2, RrC6655_p1, RrC6655_p2, RrC6657_p2, RrC665_p3, RrC666_p2, RrC666_p5, RrC6678_p1, RrC667_p1, RrC6681_p1,
RrC6682_p2, RrC6683_p1, RrC6684_p1, RrC668_p2, RrC6690_p1, RrC6691_p2, RrC6694_p2, RrC6694_p4, RrC6695_p1, RrC6697_p2, RrC6699_p1, RrC6699_p2, RrC669_p5, RrC669_p7, RrC669_p8, RrC66_p10, RrC66_p11, RrC66_p2, RrC66_p8, RrC66_p9, RrC6701_p2, RrC6701_p3, RrC6702_p2, RrC6704_p2, RrC6705_p1,
RrC6708_p1, RrC6708_p2, RrC6708_p3, RrC670_p2, RrC670_p4, RrC6711_p1, RrC6713_p1, RrC6713_p2, RrC6713_p3, RrC6714_p2, RrC6716_p1, RrC6721_p1, RrC6721_p2, RrC6722_p2, RrC6723_p1, RrC6726_p1, RrC6729_p1, RrC6729_p2, RrC672_p2, RrC672_p4, RrC6732_p1, RrC6734_p2, RrC6736_p1, RrC6737_p1, RrC673_p1,
RrC673_p2, RrC6741_p1, RrC6742_p1, RrC6745_p2, RrC6746_p1, RrC6748_p1, RrC674_p6, RrC674_p7, RrC6751_p2, RrC6758_p1, RrC675_p1, RrC675_p2, RrC675_p6, RrC675_p7, RrC6768_p1, RrC676_p1, RrC676_p2, RrC676_p5, RrC676_p6, RrC6772_p2, RrC6775_p2, RrC6775_p3, RrC6777_p1, RrC6779_p3, RrC677_p2,
RrC6782_p1, RrC6783_p3, RrC6784_p1, RrC6786_p3, RrC6787_p1, RrC6787_p2, RrC6788_p5, RrC6789_p2, RrC678_p5, RrC67_p4, RrC67_p7, RrC67_p9, RrC6800_p1, RrC680_p1, RrC680_p3, RrC680_p5, RrC680_p6, RrC680_p8, RrC6810_p3, RrC6810_p4, RrC6811_p1, RrC6811_p3, RrC6812_p2, RrC6816_p2, RrC6819_p1,
RrC681_p1, RrC6820_p1, RrC6820_p2, RrC6823_p2, RrC6823_p3, RrC6829_p1, RrC682_p1, RrC682_p3, RrC682_p4, RrC6831_p1, RrC6831_p3, RrC6833_p1, RrC6835_p2, RrC6839_p1, RrC683_p1, RrC6843_p1, RrC684_p2, RrC684_p3, RrC684_p4, RrC684_p5, RrC684_p7, RrC6850_p2, RrC6851_p1, RrC6856_p1, RrC6856_p2,
RrC6858_p1, RrC685_p1, RrC685_p2, RrC685_p7, RrC6860_p2, RrC6861_p2, RrC6861_p3, RrC6861_p4, RrC6863_p2, RrC6865_p1, RrC6869_p1, RrC686_p10, RrC686_p3, RrC686_p9, RrC6870_p1, RrC6870_p2, RrC6872_p1, RrC6873_p3, RrC6875_p2, RrC6876_p3, RrC6877_p2, RrC6879_p1, RrC6882_p1, RrC6884_p1, RrC6886_p2,
RrC6888_p1, RrC6889_p1, RrC688_p4, RrC688_p5, RrC688_p7, RrC6891_p1, RrC6893_p1, RrC6894_p1, RrC6898_p3, RrC6899_p1, RrC6899_p2, RrC689_p3, RrC68_p10, RrC68_p11, RrC68_p2, RrC68_p4, RrC68_p5, RrC68_p8, RrC6900_p1, RrC6908_p1, RrC6909_p1, RrC690_p2, RrC690_p3, RrC6916_p1, RrC691_p2,
RrC691_p3, RrC6922_p2, RrC6925_p1, RrC6928_p2, RrC692_p2, RrC6931_p1, RrC6932_p3, RrC6935_p1, RrC6937_p2, RrC6938_p1, RrC6938_p3, RrC693_p6, RrC693_p7, RrC693_p8, RrC6940_p2, RrC6940_p3, RrC6942_p2, RrC6946_p1, RrC6947_p3, RrC6949_p2, RrC694_p1, RrC694_p3, RrC6950_p1, RrC6951_p2, RrC6954_p1,
RrC6956_p2, RrC695_p1, RrC695_p4, RrC695_p5, RrC6960_p1, RrC6962_p1, RrC6965_p2, RrC6967_p2, RrC6968_p2, RrC696_p4, RrC696_p5, RrC6970_p1, RrC6971_p1, RrC6975_p1, RrC6975_p2, RrC6979_p1, RrC6982_p1, RrC6982_p4, RrC6984_p1, RrC6984_p3, RrC6986_p1, RrC698_p7, RrC6993_p1, RrC69_p3, RrC69_p6,
RrC6_p10, RrC6_p12, RrC6_p2, RrC6_p4, RrC7000_p2, RrC7002_p2, RrC7006_p2, RrC700_p1, RrC700_p2, RrC700_p6, RrC700_p7, RrC700_p8, RrC7010_p2, RrC7013_p1, RrC7014_p1, RrC7014_p3, RrC7017_p3, RrC7018_p1, RrC701_p3, RrC701_p4, RrC7020_p1, RrC7022_p1, RrC7023_p3, RrC7024_p1, RrC702_p1,
RrC702_p3, RrC7030_p3, RrC7032_p2, RrC7033_p1, RrC7034_p2, RrC7037_p2, RrC703_p1, RrC703_p2, RrC7045_p2, RrC7046_p1, RrC7047_p1, RrC7048_p1, RrC7049_p2, RrC7051_p2, RrC7053_p1, RrC7057_p2, RrC7057_p3, RrC7059_p1, RrC705_p2, RrC705_p5, RrC7064_p1, RrC7069_p2, RrC706_p3, RrC7072_p1, RrC7072_p3,
RrC7073_p2, RrC7076_p2, RrC707_p2, RrC707_p4, RrC707_p5, RrC7086_p1, RrC7089_p2, RrC708_p5, RrC7095_p1, RrC7095_p3, RrC7096_p3, RrC7097_p2, RrC7098_p1, RrC70_p10, RrC70_p11, RrC70_p3, RrC70_p4, RrC70_p9, RrC7100_p2, RrC7102_p1, RrC7103_p1, RrC710_p7, RrC7113_p3, RrC7114_p2, RrC711_p1,
RrC7120_p3, RrC7121_p1, RrC7121_p2, RrC7122_p2, RrC7126_p2, RrC7128_p1, RrC7129_p1, RrC7130_p1, RrC7130_p2, RrC7137_p1, RrC7137_p3, RrC7139_p1, RrC713_p3, RrC713_p4, RrC713_p5, RrC713_p6, RrC7141_p2, RrC7141_p3, RrC7146_p1, RrC714_p2, RrC7153_p1, RrC7153_p3, RrC7162_p2, RrC716_p2, RrC7172_p1,
RrC7172_p2, RrC7173_p3, RrC7176_p1, RrC7182_p1, RrC7183_p1, RrC7185_p1, RrC7185_p3, RrC7186_p1, RrC7189_p3, RrC718_p1, RrC718_p5, RrC718_p6, RrC718_p7, RrC718_p8, RrC7191_p1, RrC7194_p2, RrC7195_p1, RrC719_p8, RrC719_p9, RrC71_p1, RrC71_p5, RrC71_p7, RrC7200_p1, RrC7202_p2, RrC7206_p2,
RrC7208_p2, RrC720_p2, RrC720_p5, RrC7210_p1, RrC7212_p2, RrC7213_p1, RrC721_p1, RrC721_p5, RrC7220_p1, RrC7224_p1, RrC7224_p2, RrC7225_p1, RrC7225_p2, RrC7227_p1, RrC7229_p2, RrC722_p4, RrC7236_p3, RrC7238_p2, RrC723_p1, RrC723_p2, RrC723_p3, RrC723_p4, RrC723_p5, RrC7242_p1, RrC7244_p1,
RrC7244_p2, RrC7245_p2, RrC7247_p1, RrC724_p1, RrC724_p4, RrC724_p5, RrC7250_p2, RrC7255_p1, RrC7259_p2, RrC725_p3, RrC725_p4, RrC7260_p1, RrC7261_p2, RrC7263_p1, RrC7265_p1, RrC7268_p1, RrC726_p1, RrC726_p4, RrC7270_p1, RrC7272_p2, RrC7273_p2, RrC7274_p1, RrC727_p2, RrC727_p4, RrC727_p5,
RrC727_p6, RrC727_p7, RrC728_p1, RrC728_p3, RrC728_p5, RrC728_p6, RrC7292_p1, RrC7294_p1, RrC7294_p2, RrC7295_p1, RrC7296_p1, RrC72_p1, RrC72_p12, RrC72_p2, RrC72_p5, RrC72_p6, RrC72_p7, RrC7304_p1, RrC7304_p2, RrC7309_p2, RrC7309_p3, RrC730_p1, RrC730_p2, RrC7310_p1, RrC7311_p4,
RrC7313_p1, RrC7314_p1, RrC7315_p1, RrC7316_p1, RrC7316_p2, RrC7317_p1, RrC7317_p2, RrC7319_p2, RrC731_p2, RrC731_p5, RrC7320_p1, RrC7325_p1, RrC7326_p1, RrC732_p1, RrC732_p3, RrC732_p4, RrC732_p7, RrC7330_p2, RrC7335_p1, RrC7335_p2, RrC7336_p1, RrC7337_p1, RrC733_p2, RrC733_p3, RrC7340_p1,
RrC7341_p1, RrC7342_p2, RrC7343_p1, RrC7345_p2, RrC7346_p2, RrC7348_p1, RrC7348_p2, RrC734_p1, RrC734_p3, RrC734_p4, RrC734_p6, RrC734_p7, RrC7350_p1, RrC7353_p1, RrC7353_p2, RrC7354_p2, RrC7355_p1, RrC7355_p3, RrC7355_p4, RrC7356_p1, RrC735_p1, RrC735_p2, RrC735_p4, RrC7361_p1, RrC7363_p3,
RrC7365_p3, RrC736_p2, RrC736_p3, RrC736_p6, RrC737_p4, RrC737_p5, RrC737_p8, RrC7380_p2, RrC7380_p3, RrC7385_p1, RrC7387_p1, RrC7388_p1, RrC738_p2, RrC738_p5, RrC738_p6, RrC7393_p1, RrC7396_p1, RrC7398_p2, RrC739_p2, RrC73_p4, RrC73_p7, RrC73_p8, RrC7400_p2, RrC740_p2, RrC740_p3,
RrC740_p4, RrC740_p5, RrC740_p6, RrC740_p8, RrC7412_p2, RrC7413_p1, RrC7413_p2, RrC7419_p2, RrC741_p3, RrC7420_p2, RrC7424_p1, RrC7428_p2, RrC7429_p1, RrC742_p6, RrC742_p7, RrC7435_p1, RrC7439_p1, RrC743_p3, RrC743_p4, RrC743_p5, RrC7447_p1, RrC7449_p1, RrC7451_p1, RrC7452_p2, RrC7453_p1,
RrC7454_p1, RrC7454_p2, RrC7459_p2, RrC745_p4, RrC745_p7, RrC7460_p1, RrC7460_p4, RrC7462_p1, RrC7463_p3, RrC7464_p2, RrC7465_p1, RrC7465_p2, RrC7466_p2, RrC7468_p2, RrC746_p2, RrC746_p3, RrC7470_p1, RrC7472_p2, RrC7474_p1, RrC7474_p2, RrC7478_p2, RrC7478_p3, RrC7481_p1, RrC748_p6, RrC7494_p1,
RrC7495_p1, RrC7498_p2, RrC749_p3, RrC749_p4, RrC74_p3, RrC74_p4, RrC74_p5, RrC7502_p1, RrC7503_p2, RrC7505_p1, RrC750_p1, RrC750_p2, RrC750_p4, RrC750_p5, RrC7510_p2, RrC7511_p1, RrC7511_p2, RrC7511_p3, RrC7513_p2, RrC751_p3, RrC751_p4, RrC751_p5, RrC7520_p1, RrC7521_p2, RrC7529_p3,
RrC752_p1, RrC752_p2, RrC752_p4, RrC752_p5, RrC752_p6, RrC7531_p2, RrC7531_p3, RrC7533_p2, RrC7538_p1, RrC7538_p2, RrC7541_p1, RrC7541_p2, RrC7544_p3, RrC7547_p2, RrC754_p7, RrC7552_p1, RrC7552_p2, RrC7558_p1, RrC7559_p1, RrC755_p1, RrC755_p2, RrC755_p3, RrC755_p4, RrC7560_p1, RrC7561_p1,
RrC7561_p2, RrC7562_p2, RrC7564_p1, RrC7564_p2, RrC7568_p2, RrC7568_p4, RrC7573_p1, RrC7573_p2, RrC757_p3, RrC7586_p1, RrC7587_p2, RrC758_p3, RrC7592_p2, RrC7594_p1, RrC7595_p1, RrC7595_p2, RrC7597_p1, RrC7597_p2, RrC7598_p1, RrC759_p1, RrC75_p5, RrC7604_p1, RrC7604_p2, RrC7604_p3, RrC7608_p1,
RrC7609_p1, RrC760_p2, RrC760_p6, RrC760_p7, RrC7610_p1, RrC7610_p2, RrC7610_p3, RrC7611_p2, RrC761_p6, RrC761_p7, RrC7625_p1, RrC7626_p2, RrC762_p2, RrC7633_p1, RrC7633_p2, RrC7634_p1, RrC7635_p1, RrC7639_p1, RrC763_p4, RrC763_p5, RrC763_p8, RrC7643_p2, RrC7645_p2, RrC7648_p1, RrC764_p6,
RrC7650_p1, RrC7654_p1, RrC7659_p1, RrC765_p4, RrC765_p5, RrC765_p6, RrC7660_p2, RrC7661_p1, RrC7662_p1, RrC7663_p1, RrC7669_p1, RrC766_p2, RrC766_p4, RrC7670_p1, RrC7672_p2, RrC7675_p1, RrC7677_p2, RrC7679_p2, RrC767_p1, RrC767_p2, RrC767_p3, RrC767_p6, RrC7680_p1, RrC7681_p2, RrC7686_p2,
RrC7687_p2, RrC7687_p3, RrC7687_p4, RrC768_p1, RrC768_p2, RrC7690_p1, RrC7694_p1, RrC769_p2, RrC769_p3, RrC769_p4, RrC76_p2, RrC7704_p2, RrC7704_p3, RrC7707_p1, RrC770_p3, RrC7710_p1, RrC7712_p3, RrC7714_p1, RrC771_p3, RrC7724_p1, RrC7725_p1, RrC7726_p1, RrC7728_p1, RrC7729_p1, RrC772_p2,
RrC772_p3, RrC7731_p2, RrC7734_p1, RrC7735_p1, RrC7735_p2, RrC7738_p1, RrC7739_p1, RrC7739_p2, RrC773_p4, RrC7740_p1, RrC7743_p1, RrC7745_p1, RrC774_p6, RrC7750_p2, RrC7751_p1, RrC7752_p1, RrC7752_p2, RrC7753_p3, RrC7754_p1, RrC7757_p1, RrC7761_p1, RrC7761_p2, RrC7764_p2, RrC7765_p1, RrC7767_p1,
RrC776_p1, RrC776_p2, RrC776_p5, RrC776_p6, RrC776_p7, RrC7773_p1, RrC7774_p1, RrC7777_p1, RrC7778_p3, RrC7779_p2, RrC7779_p3, RrC777_p6, RrC777_p7, RrC777_p8, RrC7780_p1, RrC7781_p2, RrC7783_p2, RrC7785_p1, RrC7787_p1, RrC778_p1, RrC778_p3, RrC778_p4, RrC7790_p1, RrC7793_p1, RrC7795_p1,
RrC7798_p1, RrC7799_p1, RrC779_p1, RrC779_p8, RrC779_p9, RrC7802_p1, RrC7805_p2, RrC7807_p2, RrC7808_p1, RrC7808_p2, RrC7809_p1, RrC780_p1, RrC780_p3, RrC780_p4, RrC780_p5, RrC7811_p1, RrC7812_p2, RrC7816_p1, RrC7818_p1, RrC781_p1, RrC781_p2, RrC781_p6, RrC781_p7, RrC7820_p1, RrC7821_p2,
RrC7825_p3, RrC7829_p1, RrC7832_p1, RrC7838_p1, RrC7838_p2, RrC783_p4, RrC7844_p1, RrC7847_p1, RrC784_p2, RrC784_p5, RrC784_p8, RrC7852_p3, RrC7855_p1, RrC7856_p2, RrC7857_p2, RrC7858_p2, RrC7859_p2, RrC785_p1, RrC785_p2, RrC785_p3, RrC785_p4, RrC785_p5, RrC785_p6, RrC7863_p3, RrC7867_p1,
RrC7868_p1, RrC786_p1, RrC786_p2, RrC786_p3, RrC786_p9, RrC7870_p2, RrC7875_p1, RrC7877_p1, RrC7879_p2, RrC787_p7, RrC7880_p2, RrC7885_p1, RrC7887_p1, RrC7889_p1, RrC788_p5, RrC7892_p1, RrC7892_p2, RrC7893_p1, RrC7897_p2, RrC789_p2, RrC789_p8, RrC78_p1, RrC78_p2, RrC7903_p1, RrC7903_p2,
RrC7904_p1, RrC7905_p1, RrC7906_p1, RrC790_p2, RrC7913_p1, RrC7914_p3, RrC7916_p3, RrC7918_p2, RrC791_p1, RrC7921_p4, RrC7922_p1, RrC7922_p3, RrC7925_p1, RrC792_p1, RrC792_p2, RrC792_p5, RrC7931_p1, RrC7932_p1, RrC7933_p1, RrC793_p2, RrC7941_p1, RrC7944_p1, RrC794_p4, RrC7951_p2, RrC7954_p1,
RrC7956_p2, RrC7959_p1, RrC795_p4, RrC795_p5, RrC795_p6, RrC7963_p2, RrC7966_p1, RrC7968_p1, RrC796_p2, RrC796_p4, RrC796_p5, RrC796_p6, RrC7976_p1, RrC797_p2, RrC797_p3, RrC797_p5, RrC7983_p2, RrC7986_p1, RrC798_p2, RrC798_p3, RrC798_p4, RrC7991_p1, RrC7994_p2, RrC7996_p1, RrC7996_p3,
RrC7998_p1, RrC7999_p1, RrC799_p5, RrC7_p12, RrC7_p13, RrC7_p2, RrC7_p4, RrC7_p6, RrC8000_p2, RrC8003_p1, RrC8006_p1, RrC8007_p1, RrC8009_p2, RrC800_p2, RrC800_p4, RrC800_p5, RrC8010_p2, RrC8010_p3, RrC8013_p1, RrC8017_p2, RrC8018_p1, RrC8024_p1, RrC8027_p2, RrC8029_p1, RrC8029_p2,
RrC8029_p3, RrC802_p1, RrC802_p3, RrC8031_p2, RrC8036_p1, RrC8036_p4, RrC8038_p2, RrC803_p3, RrC803_p4, RrC8042_p2, RrC8043_p2, RrC8044_p1, RrC8047_p2, RrC804_p1, RrC804_p5, RrC804_p7, RrC8051_p2, RrC8051_p3, RrC8053_p1, RrC8053_p3, RrC8058_p1, RrC805_p1, RrC805_p5, RrC8065_p1, RrC8065_p2,
RrC8067_p1, RrC806_p3, RrC806_p4, RrC806_p8, RrC8072_p1, RrC8077_p2, RrC8077_p3, RrC807_p1, RrC807_p3, RrC807_p5, RrC8080_p1, RrC8080_p2, RrC8081_p1, RrC8083_p1, RrC8085_p1, RrC8088_p2, RrC8089_p1, RrC808_p2, RrC808_p4, RrC8090_p1, RrC8091_p1, RrC8097_p3, RrC8098_p1, RrC809_p2, RrC809_p4,
RrC80_p10, RrC80_p13, RrC80_p3, RrC80_p9, RrC8104_p1, RrC8107_p2, RrC8108_p1, RrC8112_p1, RrC811_p4, RrC811_p6, RrC8120_p1, RrC8123_p2, RrC8123_p3, RrC8128_p2, RrC812_p1, RrC812_p2, RrC8131_p3, RrC8132_p2, RrC8134_p1, RrC8137_p1, RrC8140_p3, RrC8142_p1, RrC8143_p1, RrC814_p7, RrC8151_p1,
RrC8152_p1, RrC8154_p1, RrC8157_p3, RrC8159_p1, RrC815_p2, RrC815_p5, RrC815_p7, RrC8167_p1, RrC8168_p3, RrC816_p4, RrC8172_p2, RrC8173_p1, RrC8174_p1, RrC8174_p2, RrC8174_p3, RrC8176_p2, RrC8177_p2, RrC8178_p1, RrC8179_p1, RrC8179_p2, RrC817_p5, RrC8181_p1, RrC8185_p2, RrC8186_p3, RrC8188_p2,
RrC8188_p3, RrC818_p5, RrC8194_p3, RrC8195_p1, RrC8196_p1, RrC8198_p2, RrC819_p2, RrC81_p6, RrC81_p7, RrC81_p9, RrC8201_p1, RrC8206_p2, RrC8209_p2, RrC820_p4, RrC8211_p2, RrC8218_p2, RrC8219_p1, RrC8224_p1, RrC8224_p2, RrC8226_p2, RrC8230_p1, RrC8232_p2, RrC8237_p1, RrC8237_p2, RrC823_p3,
RrC823_p4, RrC823_p6, RrC823_p7, RrC8243_p1, RrC8244_p1, RrC8246_p1, RrC8247_p1, RrC8247_p3, RrC8249_p4, RrC824_p5, RrC824_p6, RrC8255_p1, RrC8258_p1, RrC8258_p3, RrC8259_p1, RrC825_p1, RrC825_p4, RrC825_p5, RrC825_p7, RrC8264_p1, RrC8267_p1, RrC826_p5, RrC8270_p1, RrC8271_p2, RrC8280_p1,
RrC8281_p1, RrC8281_p2, RrC8281_p3, RrC8283_p1, RrC8283_p3, RrC8287_p1, RrC8288_p1, RrC828_p1, RrC8292_p2, RrC8293_p2, RrC8294_p1, RrC8295_p2, RrC8297_p1, RrC8299_p1, RrC82_p13, RrC82_p2, RrC82_p5, RrC82_p8, RrC8301_p1, RrC8307_p1, RrC8307_p2, RrC8308_p1, RrC8309_p2, RrC830_p3, RrC8310_p2,
RrC8310_p3, RrC8313_p1, RrC8316_p1, RrC8316_p3, RrC831_p1, RrC8324_p2, RrC8329_p1, RrC832_p10, RrC832_p2, RrC832_p3, RrC832_p4, RrC832_p6, RrC832_p8, RrC8330_p3, RrC8331_p2, RrC8332_p1, RrC8333_p1, RrC8333_p2, RrC8339_p1, RrC8339_p2, RrC8342_p2, RrC8348_p3, RrC8349_p2, RrC8358_p2, RrC835_p4,
RrC8360_p1, RrC8362_p1, RrC8368_p2, RrC836_p1, RrC836_p5, RrC836_p6, RrC836_p7, RrC8372_p1, RrC8372_p3, RrC8375_p1, RrC8378_p2, RrC837_p3, RrC837_p4, RrC8380_p1, RrC8383_p1, RrC8386_p2, RrC8387_p2, RrC838_p2, RrC838_p3, RrC8392_p1, RrC8397_p2, RrC8397_p3, RrC839_p1, RrC83_p10, RrC83_p4,
RrC83_p9, RrC8401_p1, RrC8406_p1, RrC8406_p3, RrC840_p3, RrC841_p3, RrC841_p5, RrC841_p7, RrC8421_p1, RrC8422_p1, RrC8427_p2, RrC8429_p1, RrC842_p3, RrC842_p4, RrC842_p7, RrC8430_p1, RrC8431_p1, RrC8432_p1, RrC8433_p3, RrC8434_p1, RrC8437_p1, RrC8439_p3, RrC8439_p4, RrC843_p3, RrC843_p5,
RrC843_p6, RrC8440_p2, RrC8444_p1, RrC844_p1, RrC845_p1, RrC845_p2, RrC845_p3, RrC8460_p1, RrC8462_p2, RrC8463_p1, RrC8464_p1, RrC8471_p2, RrC8475_p2, RrC8479_p2, RrC847_p1, RrC847_p2, RrC847_p4, RrC847_p5, RrC8481_p1, RrC8484_p1, RrC8488_p1, RrC848_p4, RrC848_p5, RrC8490_p1, RrC8492_p1,
RrC8492_p2, RrC8493_p2, RrC8494_p1, RrC8494_p3, RrC8495_p2, RrC8496_p1, RrC8498_p2, RrC849_p5, RrC849_p7, RrC849_p8, RrC84_p2, RrC84_p3, RrC84_p8, RrC8501_p2, RrC8506_p3, RrC8507_p1, RrC8507_p2, RrC850_p1, RrC850_p3, RrC850_p4, RrC8512_p1, RrC8512_p3, RrC8513_p2, RrC8517_p1, RrC8518_p1,
RrC851_p4, RrC8522_p2, RrC8527_p1, RrC8527_p2, RrC8529_p2, RrC852_p2, RrC852_p3, RrC852_p4, RrC8533_p2, RrC8534_p1, RrC8535_p1, RrC853_p3, RrC8540_p1, RrC8545_p1, RrC8545_p2, RrC8547_p3, RrC8549_p1, RrC854_p1, RrC854_p2, RrC8551_p1, RrC8552_p1, RrC8553_p1, RrC8554_p2, RrC8555_p2, RrC8559_p1,
RrC855_p3, RrC8561_p2, RrC8564_p3, RrC8566_p1, RrC856_p1, RrC8579_p1, RrC857_p1, RrC857_p5, RrC857_p7, RrC8582_p1, RrC8588_p1, RrC858_p1, RrC858_p3, RrC8593_p1, RrC859_p1, RrC85_p10, RrC85_p13, RrC85_p3, RrC85_p9, RrC8600_p4, RrC8601_p1, RrC8603_p1, RrC8603_p2, RrC8608_p1, RrC8609_p1,
RrC8614_p1, RrC8615_p1, RrC8618_p1, RrC861_p3, RrC8624_p1, RrC8629_p2, RrC8629_p3, RrC862_p1, RrC862_p3, RrC862_p6, RrC862_p7, RrC8630_p2, RrC8631_p1, RrC8634_p1, RrC8637_p1, RrC8639_p1, RrC8639_p3, RrC863_p1, RrC863_p4, RrC8641_p1, RrC8643_p1, RrC8648_p1, RrC8649_p1, RrC8649_p2, RrC864_p4,
RrC864_p5, RrC8650_p1, RrC8650_p3, RrC8651_p1, RrC8652_p1, RrC8652_p2, RrC8652_p4, RrC8656_p1, RrC8658_p1, RrC865_p2, RrC8662_p1, RrC8662_p4, RrC8663_p2, RrC8667_p2, RrC866_p1, RrC866_p2, RrC8677_p1, RrC8679_p3, RrC867_p3, RrC867_p5, RrC867_p7, RrC8686_p1, RrC8687_p3, RrC8689_p1, RrC8695_p1,
RrC8696_p1, RrC8696_p2, RrC8698_p2, RrC86_p1, RrC86_p11, RrC86_p14, RrC86_p4, RrC86_p5, RrC86_p6, RrC86_p8, RrC8701_p2, RrC8703_p1, RrC8706_p2, RrC8708_p1, RrC870_p6, RrC8714_p1, RrC8720_p1, RrC8720_p2, RrC8721_p1, RrC8725_p1, RrC8727_p1, RrC8728_p1, RrC872_p2, RrC8734_p1, RrC8734_p2,
RrC8738_p2, RrC873_p4, RrC873_p5, RrC8749_p1, RrC8749_p2, RrC874_p1, RrC874_p4, RrC8752_p1, RrC8754_p1, RrC8754_p2, RrC8755_p1, RrC875_p2, RrC8765_p2, RrC8766_p2, RrC8767_p2, RrC876_p2, RrC876_p3, RrC876_p4, RrC876_p5, RrC8771_p1, RrC8774_p1, RrC8776_p1, RrC8777_p1, RrC877_p2, RrC877_p3,
RrC877_p4, RrC877_p5, RrC877_p7, RrC877_p8, RrC8786_p2, RrC8788_p1, RrC878_p3, RrC878_p4, RrC878_p5, RrC878_p6, RrC8792_p1, RrC8794_p3, RrC8796_p1, RrC879_p2, RrC879_p3, RrC87_p1, RrC87_p12, RrC87_p13, RrC87_p14, RrC87_p15, RrC87_p17, RrC87_p8, RrC8800_p2, RrC8801_p2, RrC8803_p2,
RrC8804_p1, RrC8805_p2, RrC8808_p2, RrC880_p2, RrC880_p3, RrC880_p7, RrC8812_p2, RrC8814_p2, RrC8815_p1, RrC881_p1, RrC881_p2, RrC881_p5, RrC8822_p1, RrC8827_p1, RrC882_p2, RrC882_p3, RrC883_p1, RrC883_p3, RrC8841_p1, RrC8841_p2, RrC8845_p1, RrC8846_p1, RrC884_p1, RrC884_p3, RrC884_p4,
RrC8851_p1, RrC885_p5, RrC8861_p1, RrC8863_p1, RrC8867_p2, RrC8867_p3, RrC8868_p1, RrC8870_p1, RrC8874_p1, RrC8877_p2, RrC8877_p3, RrC8884_p1, RrC8886_p1, RrC8889_p2, RrC888_p7, RrC8890_p2, RrC8892_p1, RrC8894_p1, RrC8894_p3, RrC8895_p1, RrC8899_p1, RrC88_p2, RrC88_p5, RrC8904_p1, RrC8905_p3,
RrC8907_p2, RrC8908_p1, RrC8915_p1, RrC8915_p2, RrC8917_p1, RrC8918_p1, RrC8919_p1, RrC8921_p1, RrC8922_p1, RrC8926_p1, RrC8928_p3, RrC8929_p1, RrC892_p1, RrC892_p3, RrC892_p7, RrC8930_p1, RrC8939_p1, RrC893_p5, RrC8940_p1, RrC8946_p1, RrC8947_p1, RrC8947_p2, RrC8948_p1, RrC8951_p2, RrC8953_p1,
RrC8956_p1, RrC895_p4, RrC895_p5, RrC8961_p1, RrC8964_p1, RrC8966_p1, RrC8969_p1, RrC8973_p1, RrC8978_p3, RrC897_p1, RrC897_p2, RrC8980_p1, RrC8981_p1, RrC8983_p1, RrC898_p1, RrC8997_p1, RrC899_p3, RrC89_p1, RrC89_p10, RrC89_p4, RrC89_p5, RrC89_p6, RrC89_p9, RrC8_p1, RrC8_p10,
RrC8_p16, RrC8_p17, RrC8_p5, RrC9001_p1, RrC9002_p2, RrC9006_p1, RrC9008_p1, RrC900_p6, RrC9012_p1, RrC9014_p1, RrC9015_p2, RrC9016_p1, RrC901_p1, RrC901_p3, RrC901_p8, RrC9021_p1, RrC9023_p1, RrC9026_p2, RrC9028_p1, RrC902_p1, RrC9033_p1, RrC9036_p2, RrC9037_p1, RrC9038_p1, RrC903_p4,
RrC9042_p1, RrC9042_p2, RrC9045_p1, RrC9046_p1, RrC9046_p2, RrC9048_p2, RrC904_p3, RrC904_p4, RrC904_p5, RrC9050_p1, RrC9050_p2, RrC9059_p3, RrC905_p2, RrC905_p4, RrC905_p6, RrC9060_p2, RrC9066_p1, RrC906_p2, RrC906_p3, RrC9070_p1, RrC9071_p1, RrC9073_p1, RrC9074_p1, RrC9078_p2, RrC907_p3,
RrC907_p6, RrC9083_p1, RrC9084_p2, RrC9087_p1, RrC9089_p2, RrC908_p3, RrC908_p5, RrC908_p8, RrC908_p9, RrC909_p4, RrC90_p6, RrC90_p8, RrC9102_p2, RrC9109_p1, RrC9109_p2, RrC910_p1, RrC9111_p1, RrC9112_p1, RrC9113_p1, RrC9114_p1, RrC9115_p1, RrC911_p1, RrC911_p2, RrC911_p3, RrC9120_p1,
RrC9122_p1, RrC9125_p1, RrC912_p2, RrC912_p3, RrC9130_p1, RrC9136_p1, RrC9138_p3, RrC913_p2, RrC9140_p1, RrC9143_p2, RrC9145_p1, RrC9145_p2, RrC9148_p1, RrC9149_p1, RrC914_p1, RrC914_p2, RrC914_p3, RrC914_p4, RrC9151_p1, RrC9154_p1, RrC9156_p1, RrC9158_p1, RrC9163_p2, RrC9169_p1, RrC916_p3,
RrC916_p5, RrC9171_p2, RrC9172_p1, RrC9175_p1, RrC9178_p3, RrC917_p3, RrC9188_p1, RrC918_p2, RrC918_p3, RrC918_p7, RrC9192_p1, RrC9193_p1, RrC9194_p1, RrC9194_p2, RrC9194_p3, RrC919_p1, RrC919_p2, RrC91_p4, RrC91_p6, RrC91_p9, RrC9201_p2, RrC9201_p3, RrC9209_p1, RrC920_p2, RrC920_p4,
RrC9211_p1, RrC9211_p2, RrC9212_p1, RrC9218_p3, RrC9219_p1, RrC921_p1, RrC9220_p2, RrC9225_p1, RrC9225_p2, RrC922_p1, RrC922_p2, RrC922_p3, RrC9230_p2, RrC9234_p2, RrC9244_p1, RrC9260_p1, RrC9267_p1, RrC9275_p3, RrC9280_p1, RrC9281_p2, RrC9289_p1, RrC928_p1, RrC928_p3, RrC9294_p1, RrC9295_p1,
RrC929_p2, RrC92_p1, RrC92_p3, RrC92_p4, RrC9301_p1, RrC9301_p2, RrC9304_p1, RrC9307_p1, RrC9310_p1, RrC9310_p2, RrC9313_p1, RrC9319_p1, RrC9321_p1, RrC9321_p2, RrC9328_p2, RrC932_p3, RrC9331_p1, RrC933_p10, RrC933_p2, RrC933_p3, RrC933_p6, RrC933_p8, RrC9342_p1, RrC9346_p1, RrC934_p1,
RrC934_p2, RrC9350_p1, RrC9350_p2, RrC9352_p1, RrC9357_p1, RrC9358_p3, RrC9359_p1, RrC935_p1, RrC935_p2, RrC935_p3, RrC9365_p1, RrC9368_p2, RrC936_p2, RrC936_p3, RrC936_p4, RrC936_p8, RrC936_p9, RrC9370_p1, RrC9372_p1, RrC9373_p2, RrC9377_p1, RrC9379_p1, RrC937_p4, RrC937_p5, RrC937_p6,
RrC937_p7, RrC9387_p1, RrC9388_p1, RrC938_p2, RrC938_p3, RrC938_p4, RrC9392_p3, RrC9397_p1, RrC9398_p1, RrC93_p1, RrC93_p11, RrC9402_p1, RrC9404_p1, RrC9408_p2, RrC9409_p3, RrC9411_p1, RrC9418_p1, RrC941_p2, RrC941_p6, RrC941_p7, RrC9424_p1, RrC9424_p2, RrC9426_p1, RrC942_p3, RrC942_p4,
RrC9430_p1, RrC9430_p2, RrC9431_p1, RrC943_p1, RrC943_p7, RrC9444_p1, RrC9444_p2, RrC9444_p3, RrC9446_p1, RrC9448_p1, RrC944_p4, RrC944_p5, RrC944_p6, RrC944_p7, RrC9456_p1, RrC9459_p1, RrC945_p1, RrC9462_p1, RrC9464_p1, RrC9466_p1, RrC946_p3, RrC9473_p2, RrC9475_p1, RrC9477_p1, RrC9477_p2,
RrC9478_p1, RrC947_p3, RrC947_p4, RrC947_p6, RrC9481_p1, RrC9488_p1, RrC9489_p1, RrC948_p2, RrC9494_p1, RrC9499_p2, RrC949_p2, RrC949_p5, RrC949_p7, RrC94_p10, RrC94_p5, RrC94_p8, RrC9502_p1, RrC9502_p2, RrC9503_p1, RrC9509_p2, RrC950_p5, RrC9516_p2, RrC951_p3, RrC951_p6, RrC9520_p1,
RrC9525_p1, RrC9526_p1, RrC9528_p2, RrC9529_p1, RrC952_p6, RrC9533_p1, RrC9533_p2, RrC9539_p2, RrC953_p2, RrC953_p5, RrC9544_p1, RrC9546_p1, RrC954_p4, RrC9552_p1, RrC9552_p2, RrC9555_p2, RrC955_p1, RrC955_p2, RrC9560_p4, RrC9562_p1, RrC9569_p1, RrC956_p5, RrC956_p6, RrC9570_p4, RrC9573_p1,
RrC9576_p1, RrC957_p2, RrC9582_p1, RrC9585_p1, RrC958_p1, RrC958_p4, RrC9593_p1, RrC9596_p1, RrC959_p4, RrC959_p5, RrC959_p6, RrC95_p1, RrC95_p3, RrC95_p6, RrC95_p7, RrC9601_p1, RrC9607_p2, RrC9608_p1, RrC960_p2, RrC9610_p2, RrC9618_p1, RrC961_p2, RrC961_p8, RrC9621_p1, RrC9627_p1,
RrC962_p2, RrC9638_p1, RrC9639_p1, RrC9641_p2, RrC9648_p1, RrC964_p3, RrC964_p5, RrC9652_p1, RrC9653_p1, RrC965_p1, RrC965_p4, RrC9665_p1, RrC9665_p2, RrC9668_p1, RrC9672_p1, RrC9675_p1, RrC9678_p1, RrC967_p1, RrC9682_p2, RrC9683_p1, RrC9688_p1, RrC968_p4, RrC968_p5, RrC968_p6, RrC968_p7,
RrC969_p2, RrC969_p4, RrC969_p8, RrC96_p10, RrC96_p5, RrC96_p8, RrC9700_p1, RrC9701_p1, RrC9701_p3, RrC9705_p1, RrC9706_p1, RrC970_p2, RrC970_p3, RrC9710_p1, RrC9710_p2, RrC9715_p3, RrC9716_p1, RrC9718_p1, RrC9719_p2, RrC971_p1, RrC971_p2, RrC971_p4, RrC9723_p1, RrC9726_p1, RrC9727_p1,
RrC9728_p1, RrC972_p1, RrC9731_p1, RrC9736_p1, RrC973_p2, RrC973_p4, RrC973_p5, RrC973_p8, RrC9740_p1, RrC9743_p1, RrC9747_p2, RrC974_p2, RrC9751_p3, RrC9752_p2, RrC9753_p1, RrC9753_p2, RrC9754_p1, RrC9757_p1, RrC9759_p2, RrC975_p1, RrC975_p2, RrC9767_p1, RrC976_p4, RrC976_p6, RrC976_p8,
RrC9770_p3, RrC9773_p1, RrC9776_p1, RrC9783_p1, RrC9788_p1, RrC978_p2, RrC978_p3, RrC978_p4, RrC9794_p2, RrC9796_p1, RrC9799_p3, RrC979_p2, RrC97_p1, RrC97_p10, RrC97_p11, RrC97_p2, RrC97_p3, RrC97_p4, RrC97_p6, RrC97_p8, RrC97_p9, RrC9802_p3, RrC9803_p1, RrC9804_p1, RrC9808_p1,
RrC980_p1, RrC9811_p1, RrC9813_p2, RrC9814_p1, RrC9816_p1, RrC9816_p2, RrC9816_p3, RrC9818_p1, RrC981_p2, RrC9830_p1, RrC983_p2, RrC9843_p1, RrC9846_p1, RrC9847_p5, RrC9847_p6, RrC9858_p1, RrC985_p1, RrC9862_p2, RrC986_p1, RrC9871_p1, RrC9874_p1, RrC9877_p1, RrC9879_p1, RrC987_p4, RrC987_p5,
RrC9881_p1, RrC9885_p1, RrC9887_p1, RrC9887_p2, RrC9894_p2, RrC989_p1, RrC989_p3, RrC989_p5, RrC98_p1, RrC98_p10, RrC98_p12, RrC98_p4, RrC98_p6, RrC98_p7, RrC98_p9, RrC9905_p1, RrC9906_p2, RrC9908_p1, RrC990_p4, RrC990_p6, RrC9915_p1, RrC9917_p2, RrC9919_p1, RrC991_p1, RrC991_p2,
RrC991_p3, RrC9925_p1, RrC9926_p1, RrC9927_p1, RrC9929_p1, RrC992_p4, RrC992_p5, RrC9935_p1, RrC9939_p2, RrC9942_p1, RrC9946_p2, RrC9947_p1, RrC9948_p2, RrC9949_p1, RrC994_p1, RrC994_p5, RrC995_p1, RrC995_p2, RrC9966_p1, RrC9967_p1, RrC996_p3, RrC9970_p1, RrC9971_p1, RrC9979_p2, RrC997_p4,
RrC9985_p1, RrC9987_p1, RrC9988_p1, RrC998_p1, RrC998_p2, RrC998_p5, RrC998_p6, RrC9992_p1, RrC9993_p1, RrC999_p4, RrC999_p5, RrC999_p6, RrC99_p9, RrC9_p1, RrC9_p10, RrC9_p11, RrC9_p12, RrC9_p16, RrC9_p2, RrC9_p3, RrC9_p8

Regulon: RrC9170_p1 targets
